One subsystem of EMBL GEMs Herbiconiux solani NBRC 106740, a genome-scale metabolic model of Herbiconiux solani NBRC 106740: 16 reactions and 16 genes.
The model file names no subsystems; reactions are grouped by the subsystem or pathway that their identifiers have in BiGG, VMH, KEGG or MetaCyc, so a group may be only a fragment of its pathway.

1. Homoserine O trans acetylase, EC 2.3.1.31
   Acetyl-CoA + L-Homoserine <=> CoA + O Acetyl L homoserine  (cytosol)
   Genes: WP_066040189.1

2. O acetylhomoserine  thiol  lyase, EC 2.5.1.49
   Hydrogen sulfide + O Acetyl L homoserine => Acetate + H+ + L-Homocysteine  (cytosol)

3. Adenosylhomocysteinase, EC 3.3.1.1
   S-Adenosyl-L-homocysteine + H2O <=> Adenosine + L-Homocysteine  (cytosol)
   Genes: WP_084361608.1

4. Cystathionine beta synthase, EC 4.2.1.22
   L-Homocysteine + L-Serine => L-Cystathionine + H2O  (cytosol)
   Genes: WP_066039372.1

5. Cystathionine b-lyase, EC 4.4.1.8
   L-Cystathionine + H2O => L-Homocysteine + Ammonium + Pyruvate  (cytosol)
   Genes: WP_066040188.1 or WP_066040673.1

6. Homocysteine S-methyltransferase, EC 2.1.1.10
   S-Adenosyl-L-methionine + L-Homocysteine => S-Adenosyl-L-homocysteine + H+ + L-Methionine  (cytosol)
   Genes: WP_066039973.1

7. S-adenosylhomocysteine nucleosidase, EC 3.2.2.9
   S-Adenosyl-L-homocysteine + H2O => Adenine + S-Ribosyl-L-homocysteine  (cytosol)
   Genes: WP_084361320.1

8. S-ribosylhomocysteine cleavage enzyme, EC 4.4.1.21
   S-Ribosyl-L-homocysteine => 4,5-dihydroxy-2,3-pentanedione + L-Homocysteine  (cytosol)
   Genes: WP_066038859.1

9. 4,5-dihydroxy-2,3-pentanedione cyclization (spontaneous)
   4,5-dihydroxy-2,3-pentanedione => H2O + 4-hydroxy-5-methyl-3(2H)-furanone  (cytosol)
   Genes: none (spontaneous)

10. Methionine synthase, EC 2.1.1.13
   5-Methyltetrahydrofolate + L-Homocysteine => H+ + L-Methionine + 5,6,7,8-Tetrahydrofolate  (cytosol)

11. Methionine adenosyltransferase, EC 2.5.1.6
   ATP + H2O + L-Methionine => S-Adenosyl-L-methionine + Phosphate + Diphosphate  (cytosol)
   Genes: WP_066038743.1

12. Cytosine 5 methyltransferase, EC 2.1.1.37
   S-Adenosyl-L-methionine + Cytosine <=> S-Adenosyl-L-homocysteine + H+ + 5-Methylcytosine  (cytosol)

13. Methionine oxidation (spontaneous)
   Hydrogen peroxide + L-Methionine => H2O + L-Methionine Sulfoxide  (cytosol)
   Genes: none (spontaneous)

14. L-methionine-S-oxide reductase, EC 1.8.4.14
   L-Methionine Sulfoxide + Reduced thioredoxin => H2O + L-Methionine + Oxidized thioredoxin  (cytosol)
   Genes: WP_066041248.1 or WP_066041251.1 or WP_066042768.1 or (WP_066039808.1 and WP_066042768.1) or (WP_066039886.1 and WP_066042768.1) or (WP_066042688.1 and WP_066042768.1)

15. Methionine oxidation 2 (spontaneous)
   Hydrogen peroxide + L-Methionine => H2O + L-methionine-R-sulfoxide  (cytosol)
   Genes: none (spontaneous)

16. L-methionine-R-sulfoxide reductase, EC 1.8.4.14
   L-methionine-R-sulfoxide + Reduced thioredoxin => H2O + L-Methionine + Oxidized thioredoxin  (cytosol)
   Genes: WP_066041251.1 or WP_066041539.1

Genes: WP_084361608.1, WP_084361320.1, WP_066040188.1, WP_066040673.1, WP_066039372.1, WP_066039973.1, WP_066040189.1, WP_066038743.1, WP_066041248.1, WP_066041251.1, WP_066042768.1, WP_066039808.1, WP_066039886.1, WP_066042688.1, WP_066041539.1, WP_066038859.1

Subsystem: Methionine Metabolism